# Pyrimidine metabolism - Anopheles merus
KEGG pathway amer00240
Organism: Anopheles merus (Eukaryotes > Animals > Insects > Diptera)
Genes are placed on KEGG's reference pathway by orthology. The organism may not use every step.
Only part of this genome's gene assignments is listed here.
Class: Metabolism > Nucleotide metabolism

Pyrimidine degradation, uracil => beta-alanine, thymine => 3-aminoisobutanoate (module M00046, complete in this genome)
Step 1: Uracil <=> 5,6-Dihydrouracil. 5,6-Dihydrouracil + NADP+ <=> Uracil + NADPH + H+ (R00978, EC 1.3.1.2). Catalysed by dihydropyrimidine dehydrogenase (NADP+): su(r) (121592022).
Step 2: 5,6-Dihydrouracil <=> 3-Ureidopropionate. 5,6-Dihydrouracil + H2O <=> 3-Ureidopropionate (R02269, EC 3.5.2.2). Catalysed by dihydropyrimidinase: CRMP (121588041).
Step 3: 3-Ureidopropionate => beta-Alanine. 3-Ureidopropionate + H2O <=> beta-Alanine + CO2 + Ammonia (R00905, EC 3.5.1.6). Catalysed by beta-ureidopropionase: 121595743, 121597387.
Step 4: New starting compound: Thymine <=> (R)-5,6-Dihydrothymine. (R)-5,6-Dihydrothymine + NADP+ <=> Thymine + NADPH + H+ (R01415, EC 1.3.1.2). Catalysed by dihydropyrimidine dehydrogenase (NADP+): su(r).
Step 5: (R)-5,6-Dihydrothymine <=> (R)-3-Ureidoisobutyrate. (R)-5,6-Dihydrothymine + H2O <=> (R)-3-Ureidoisobutyrate (R03055, EC 3.5.2.2). Catalysed by dihydropyrimidinase: CRMP.
Step 6: (R)-3-Ureidoisobutyrate => (R)-3-Amino-2-methylpropanoate. (R)-3-Ureidoisobutyrate + H2O <=> (R)-3-Amino-2-methylpropanoate + CO2 + Ammonia (R04666, EC 3.5.1.6). Catalysed by beta-ureidopropionase: 121595743, 121597387.

Pyrimidine deoxyribonucleotide biosynthesis, UDP => dTTP (module M00938, complete in this genome)
Step 1: UDP => dUDP. dUDP + Thioredoxin disulfide + H2O <=> Thioredoxin + UDP (R02018, EC 1.17.4.1). Catalysed by ribonucleoside-diphosphate reductase subunit M1: RnrL (121596800); ribonucleoside-diphosphate reductase subunit M2: RnrS (121591928).
Step 2: dUDP <=> dUTP. Reaction R02331.
Step 3: dUTP => dUMP. dUTP + H2O <=> dUMP + Diphosphate (R02100, EC 3.6.1.23). Catalysed by dUTP diphosphatase: dUTPase (121597718).
Step 4: dUMP => dTMP. dUMP + 5,10-Methylenetetrahydrofolate <=> Dihydrofolate + dTMP (R02101, EC 2.1.1.45). Catalysed by thymidylate synthase: 121598216.
Step 5: dTMP => dTDP. ATP + dTMP <=> ADP + dTDP (R02094, EC 2.7.4.9). Catalysed by dTMP kinase: 121592633.
Step 6: dTDP <=> dTTP. Reaction R02093.

De novo pyrimidine biosynthesis, glutamine (+ PRPP) => UMP (module M00051, partly present)
Step 1: L-Glutamine => Carbamoyl phosphate. 2 ATP + L-Glutamine + HCO3- + H2O <=> 2 ADP + Orthophosphate + L-Glutamate + Carbamoyl phosphate (R00575, EC 6.3.5.5). Catalysed by carbamoyl-phosphate synthase / aspartate carbamoyltransferase / dihydroorotase: rudimentary (121592555).
Step 2: Carbamoyl phosphate => N-Carbamoyl-L-aspartate. Carbamoyl phosphate + L-Aspartate <=> Orthophosphate + N-Carbamoyl-L-aspartate (R01397, EC 2.1.3.2). Catalysed by carbamoyl-phosphate synthase / aspartate carbamoyltransferase / dihydroorotase: rudimentary.
Step 3: N-Carbamoyl-L-aspartate <=> (S)-Dihydroorotate. (S)-Dihydroorotate + H2O <=> N-Carbamoyl-L-aspartate (R01993, EC 3.5.2.3). Catalysed by carbamoyl-phosphate synthase / aspartate carbamoyltransferase / dihydroorotase: rudimentary.
Step 4: (S)-Dihydroorotate <=> Orotate. (S)-Dihydroorotate + Quinone <=> Orotate + Hydroquinone (R01868, EC 1.3.5.2). Catalysed by dihydroorotate dehydrogenase: Dhod (121603115).
Step 5: Orotate + 5-Phospho-alpha-D-ribose 1-diphosphate <=> Orotidine 5'-phosphate. Orotidine 5'-phosphate + Diphosphate <=> Orotate + 5-Phospho-alpha-D-ribose 1-diphosphate (R01870, EC 2.4.2.10). Catalysed by uridine monophosphate synthetase: r-l (121587628).
Step 6: Orotidine 5'-phosphate => UMP. Orotidine 5'-phosphate <=> UMP + CO2 (R00965, EC 4.1.1.23). Catalysed by uridine monophosphate synthetase: r-l.

Pyrimidine ribonucleotide biosynthesis, UMP => UDP/UTP,CDP/CTP (module M00052, partly present)
Step 1: UMP <=> UDP. ATP + UMP <=> ADP + UDP (R00158, EC 2.7.4.14). Catalysed by UMP-CMP kinase: Dak1 (121587918).
Step 2: UDP <=> UTP. Reaction R00156.
Step 3: UTP => CTP. ATP + UTP + Ammonia <=> ADP + Orthophosphate + CTP (R00571, EC 6.3.4.2). Catalysed by CTP synthase: Ctps (121596123). Alternatively: ATP + UTP + L-Glutamine + H2O <=> ADP + Orthophosphate + CTP + L-Glutamate (R00573, EC 6.3.4.2). Catalysed by CTP synthase: Ctps.
Step 4: CTP <=> CDP. Reaction R00570.

Further reactions
- UMP => Uridine. UMP + H2O <=> Uridine + Orthophosphate (R00963, EC 3.1.3.5). Catalysed by 5'-nucleotidase: 121588332.
- Uridine => UMP. ATP + Uridine <=> ADP + UMP (R00964, EC 2.7.1.48). Catalysed by uridine kinase: 121592815, 121602581.
- Uracil <=> Pseudouridine 5'-phosphate. Uracil + D-Ribose 5-phosphate <=> Pseudouridine 5'-phosphate + H2O (R01055, EC 4.2.1.70). Catalysed by pseudouridylate synthase / pseudouridine kinase: 121587838.
- Uridine => UMP. UTP + Uridine <=> UDP + UMP (R00967). Catalysed by uridine kinase: 121592815, 121602581.
- Uridine => UMP. GTP + Uridine <=> GDP + UMP (R00968, EC 2.7.1.48). Catalysed by uridine kinase: 121592815, 121602581.
- Uridine => UMP. ITP + Uridine <=> IDP + UMP (R00970). Catalysed by uridine kinase: 121592815, 121602581.
- Uridine <=> Uracil. Uridine + Orthophosphate <=> Uracil + alpha-D-Ribose 1-phosphate (R01876, EC 2.4.2.3). Catalysed by uridine phosphorylase: 121603420.
- Uridine => UMP. dGTP + Uridine <=> dGDP + UMP (R01880). Catalysed by uridine kinase: 121592815, 121602581.
- Uridine => UMP. dTTP + Uridine <=> dTDP + UMP (R02097). Catalysed by uridine kinase: 121592815, 121602581.
- Uridine => UMP. dCTP + Uridine <=> dCDP + UMP (R02327). Catalysed by uridine kinase: 121592815, 121602581.
- Uridine => UMP. dUTP + Uridine <=> dUDP + UMP (R02332). Catalysed by uridine kinase: 121592815, 121602581.
- UDP => UMP. UDP + H2O <=> UMP + Orthophosphate (R00155, EC 3.6.1.6). Catalysed by ectonucleoside triphosphate diphosphohydrolase 5/6: NTPase (121596144); soluble calcium-activated nucleotidase 1: 121588136.
- dUMP => dUDP. ATP + dUMP <=> ADP + dUDP (R02098, EC 2.7.4.9). Catalysed by dTMP kinase: 121592633.
- dUMP => Deoxyuridine. dUMP + H2O <=> Deoxyuridine + Orthophosphate (R02102, EC 3.1.3.5, 3.1.3.89). Catalysed by 5'-deoxynucleotidase: 121596544; 5'-nucleotidase: 121588332.
- Deoxyuridine => dUMP. ATP + Deoxyuridine <=> ADP + dUMP (R02099, EC 2.7.1.145). Catalysed by deoxynucleoside kinase: 121590743.
- Deoxyuridine <=> Uracil. Deoxyuridine + Orthophosphate <=> Uracil + 2-Deoxy-D-ribose 1-phosphate (R02484, EC 2.4.2.3). Catalysed by uridine phosphorylase: 121603420.
- dTMP => Thymidine. dTMP + H2O <=> Thymidine + Orthophosphate (R01569, EC 3.1.3.5, 3.1.3.89). Catalysed by 5'-deoxynucleotidase: 121596544; 5'-nucleotidase: 121588332.
- Thymidine => dTMP. ATP + Thymidine <=> ADP + dTMP (R01567, EC 2.7.1.145). Catalysed by deoxynucleoside kinase: 121590743.
- Cytidine => CMP. ATP + Cytidine <=> ADP + CMP (R00513, EC 2.7.1.48). Catalysed by uridine kinase: 121592815, 121602581.
- CMP => Cytidine. CMP + H2O <=> Cytidine + Orthophosphate (R00511, EC 3.1.3.5, 3.1.3.91). Catalysed by 5'-nucleotidase: 121588332; 7-methylguanosine nucleotidase: cN-IIIB (121599110).
- Cytidine => CMP. UTP + Cytidine <=> UDP + CMP (R00516). Catalysed by uridine kinase: 121592815, 121602581.
- CMP <=> CDP. ATP + CMP <=> ADP + CDP (R00512, EC 2.7.4.14). Catalysed by UMP-CMP kinase: Dak1.
- CDP => dCDP. dCDP + Thioredoxin disulfide + H2O <=> Thioredoxin + CDP (R02024, EC 1.17.4.1). Catalysed by ribonucleoside-diphosphate reductase subunit M1: RnrL; ribonucleoside-diphosphate reductase subunit M2: RnrS.
- dCMP => dUMP. dCMP + H2O <=> dUMP + Ammonia (R01663, EC 3.5.4.12). Catalysed by dCMP deaminase: 121596076.
- dCMP => Deoxycytidine. dCMP + H2O <=> Deoxycytidine + Orthophosphate (R01664, EC 3.1.3.5, 3.1.3.89). Catalysed by 5'-deoxynucleotidase: 121596544; 5'-nucleotidase: 121588332.
- Deoxycytidine => dCMP. ATP + Deoxycytidine <=> ADP + dCMP (R01666, EC 2.7.1.145). Catalysed by deoxynucleoside kinase: 121590743.
- dCMP <=> dCDP. ATP + dCMP <=> ADP + dCDP (R01665, EC 2.7.4.14). Catalysed by UMP-CMP kinase: Dak1.
- Deoxycytidine => Deoxyuridine. Deoxycytidine + H2O <=> Deoxyuridine + Ammonia (R02485, EC 3.5.4.5). Catalysed by cytidine deaminase: 121597881.
- Cytidine => CMP. GTP + Cytidine <=> GDP + CMP (R00517, EC 2.7.1.48). Catalysed by uridine kinase: 121592815, 121602581.
- Cytidine => CMP. dATP + Cytidine <=> dADP + CMP (R01548). Catalysed by uridine kinase: 121592815, 121602581.
- Cytidine => Uridine. Cytidine + H2O <=> Uridine + Ammonia (R01878, EC 3.5.4.5). Catalysed by cytidine deaminase: 121597881.
- Cytidine => CMP. dGTP + Cytidine <=> dGDP + CMP (R02091). Catalysed by uridine kinase: 121592815, 121602581.
- Cytidine => CMP. dCTP + Cytidine <=> dCDP + CMP (R02371). Catalysed by uridine kinase: 121592815, 121602581.
- Cytidine => CMP. dUTP + Cytidine <=> dUDP + CMP (R02372). Catalysed by uridine kinase: 121592815, 121602581.
- P1,P4-Bis(5'-uridyl) tetraphosphate => UTP. P1,P4-Bis(5'-uridyl) tetraphosphate + H2O <=> UTP + UMP (R00969, EC 3.6.1.17). Catalysed by bis(5'-nucleosidyl)-tetraphosphatase: Apf (121595364).
- Pseudouridine => Pseudouridine 5'-phosphate. ATP + Pseudouridine <=> ADP + Pseudouridine 5'-phosphate (R03315, EC 2.7.1.83). Catalysed by pseudouridylate synthase / pseudouridine kinase: 121587838.

Modules complete in this genome
- Pyrimidine degradation, uracil => beta-alanine, thymine => 3-aminoisobutanoate (M00046)
- Pyrimidine deoxyribonucleotide biosynthesis, UDP => dTTP (M00938)
